A KEGG organism pathway
Organism: Cutaneotrichosporon cavernicola (Eukaryotes > Fungi > Basidiomycetes > Tremellomycetes)
Genes are placed on KEGG's reference pathway by orthology. The organism may not use every step.

[Reactions]
* GM2 => GM3. GM2 + H2O <=> GM3 + N-Acetyl-D-galactosamine (R06004, EC 3.2.1.52). Catalysed by hexosaminidase: NAG1 (CcaHIS019_0105420), CcaverHIS019_0109160 (CcaHIS019_0109160).

[Other genes on the map]
* CcaverHIS019_0103040 (CcaHIS019_0103040): uncharacterized protein [K03372; EC 2.3.1.-]

Name of this pathway: Glycosphingolipid biosynthesis - ganglio series - Cutaneotrichosporon cavernicola
KEGG pathway ccac00604
Class: Metabolism > Glycan biosynthesis and metabolism
